S-adenosyl-L-methionine biosynthesis in Maritimibacter fusiformis

Class: Amino-acid biosynthesis. Proteins placed by automatic annotation (unreviewed entries).

Sub-pathway: S-adenosyl-L-methionine from L-methionine
Step 1 of 1: methionine adenosyltransferase (EC 2.5.1.6). Genes: metK (FVF75_13200, A0A5D0RG55)
  L-methionine + ATP + H2O = S-adenosyl-L-methionine + phosphate + diphosphate [RHEA:21080]

Not placed at a step:
Other members. Genes: FVF75_02720 (A0A5D0RNI4)
